Organism: Spiribacter salilacus. Proteins placed by automatic annotation (unreviewed entries).

Sub-pathway: protein N(6)-(lipoyl)lysine from octanoyl-[acyl-carrier-protein]
Step 1 of 2: lipoyl(octanoyl) transferase (EC 2.3.1.181). Genes: lipB (GH984_07775, A0A6N7R0Z0)
  octanoyl-[ACP] + L-lysyl-[protein] = N(6)-octanoyl-L-lysyl-[protein] + holo-[ACP] + H(+) [RHEA:17665]
Step 2 of 2: lipoyl synthase (EC 2.8.1.8). Genes: lipA (GH984_04840, A0A6N7QNL5)
  [[Fe-S] cluster scaffold protein carrying a second [4Fe-4S](2+) cluster] + N(6)-octanoyl-L-lysyl-[protein] + 2 oxidized [2Fe-2S]-[ferredoxin] + 2 S-adenosyl-L-methionine + 4 H(+) = [[Fe-S] cluster scaffold protein] + N(6)-[(R)-dihydrolipoyl]-L-lysyl-[protein] + 4 Fe(3+) + 2 hydrogen sulfide + 2 5'-deoxyadenosine + 2 L-methionine + 2 reduced [2Fe-2S]-[ferredoxin] [RHEA:16585]

Pathway: protein lipoylation via endogenous pathway (protein modification) in Spiribacter salilacus.
